Organism: Paenibacillus curdlanolyticus YK9. Proteins placed by automatic annotation (unreviewed entries).

Sub-pathway: (S)-lactate from pyruvate
Step 1 of 1: L-lactate dehydrogenase (EC 1.1.1.27). Genes: ldh (PaecuDRAFT_4796, E0IGK3)
  (S)-lactate + NAD(+) = pyruvate + NADH + H(+) [RHEA:23444]

Pathway: pyruvate fermentation to lactate (fermentation) in Paenibacillus curdlanolyticus YK9.
